Organism: Dioscorea dumetorum
Source: MapMan bin assignment (PLAZA 5.0)

Component mtRPS13 or psRPS13 (1):
DDU272G0283

Component mtRPS14 (1):
DDU690G0016

Component mtRPS15 (2):
DDU500G0369, DDU816G0005

Component mtRPS16 (3):
DDU325G0003, DDU424G0006, DDU506G0188

Component mtRPS17 (1):
DDU273G0019

Component mtRPS21 or psRPS21 (4):
DDU158G0018, DDU430G0019, DDU695G0020, DDU879G0035

Component mtRPS5 (2):
DDU850G0005, DDU879G0024

Component mtRPS6 (2):
DDU313G0011, DDU512G0099

Component mtRPS7 (3):
DDU759G0007, DDU608G0028, DDU760G0014

Component mtRPS9 (2):
DDU010G0006, DDU059G0391

Component mtRPS11 (1):
DDU690G0018

MapMan bin: Protein biosynthesis > organelle machinery > mitochondrial ribosome > small ribosomal subunit proteome
Identifier: 17.7.1.2
Parent bin: Protein biosynthesis > organelle machinery > mitochondrial ribosome
Child terms with annotated genes: Protein biosynthesis > organelle machinery > mitochondrial ribosome > small ribosomal subunit proteome > component mtRPS13 or psRPS13 (1); Protein biosynthesis > organelle machinery > mitochondrial ribosome > small ribosomal subunit proteome > component mtRPS14 (1); Protein biosynthesis > organelle machinery > mitochondrial ribosome > small ribosomal subunit proteome > component mtRPS15 (2); Protein biosynthesis > organelle machinery > mitochondrial ribosome > small ribosomal subunit proteome > component mtRPS16 (3); Protein biosynthesis > organelle machinery > mitochondrial ribosome > small ribosomal subunit proteome > component mtRPS17 (1); Protein biosynthesis > organelle machinery > mitochondrial ribosome > small ribosomal subunit proteome > component mtRPS21 or psRPS21 (4); Protein biosynthesis > organelle machinery > mitochondrial ribosome > small ribosomal subunit proteome > component mtRPS5 (2); Protein biosynthesis > organelle machinery > mitochondrial ribosome > small ribosomal subunit proteome > component mtRPS6 (2); Protein biosynthesis > organelle machinery > mitochondrial ribosome > small ribosomal subunit proteome > component mtRPS7 (3); Protein biosynthesis > organelle machinery > mitochondrial ribosome > small ribosomal subunit proteome > component mtRPS9 (2); Protein biosynthesis > organelle machinery > mitochondrial ribosome > small ribosomal subunit proteome > component mtRPS11 (1)
